Riboflavin biosynthesis in Paenibacillus rigui

Class: Cofactor biosynthesis. Proteins placed by automatic annotation (unreviewed entries).

Sub-pathway: 2-hydroxy-3-oxobutyl phosphate from D-ribulose 5-phosphate
Step 1 of 1: 3,4-dihydroxy-2-butanone-4-phosphate synthase (EC 4.1.99.12); GTP cyclohydrolase II (EC 3.5.4.25). Genes: ribBA (CF651_03245, A0A229UYU4)
  D-ribulose 5-phosphate = (2S)-2-hydroxy-3-oxobutyl phosphate + formate + H(+) [RHEA:18457]
  GTP + 4 H2O = 2,5-diamino-6-hydroxy-4-(5-phosphoribosylamino)-pyrimidine + formate + 2 phosphate + 3 H(+) [RHEA:23704]

Sub-pathway: 5-amino-6-(D-ribitylamino)uracil from GTP
Step 2 of 4: diaminohydroxyphosphoribosylaminopyrimidine deaminase (EC 3.5.4.26); 5-amino-6-(5-phosphoribosylamino)uracil reductase (EC 1.1.1.193). Genes: ribD (CF651_03255, A0A229UXV7)
  2,5-diamino-6-hydroxy-4-(5-phosphoribosylamino)-pyrimidine + H2O + H(+) = 5-amino-6-(5-phospho-D-ribosylamino)uracil + NH4(+) [RHEA:21868]
  5-amino-6-(5-phospho-D-ribitylamino)uracil + NADP(+) = 5-amino-6-(5-phospho-D-ribosylamino)uracil + NADPH + H(+) [RHEA:17845]

Sub-pathway: riboflavin from 2-hydroxy-3-oxobutyl phosphate and 5-amino-6-(D-ribitylamino)uracil
Step 1 of 2: 6,7-dimethyl-8-ribityllumazine synthase (EC 2.5.1.78). Genes: ribH (CF651_03240, A0A229UXG9)
  (2S)-2-hydroxy-3-oxobutyl phosphate + 5-amino-6-(D-ribitylamino)uracil = 6,7-dimethyl-8-(1-D-ribityl)lumazine + phosphate + 2 H2O + H(+) [RHEA:26152]
